EMBL GEMs Parvibaculum lavamentivorans DS 1: genome-scale metabolic model of Parvibaculum lavamentivorans DS 1
Built automatically with CarveMe from the RefSeq genome (Machado et al. 2018, PMID 30192979).

The model has 1639 reactions, 1220 metabolites and 742 genes. Metabolites by compartment: cytosol 848, periplasm 193, extracellular space 179.
The model file names no subsystems; reactions are grouped by the subsystem or pathway that their identifiers have in BiGG, VMH, KEGG or MetaCyc, so a group may be only a fragment of its pathway.

Subsystems (reactions, genes):
- Exchange and demand reactions: 180, 0
- Cofactor and Prosthetic Group Biosynthesis: 132, 109
- Transport, Inner Membrane: 113, 45
- Cell Envelope Biosynthesis: 111, 48
- Glycerophospholipid metabolism: 106, 22
- Alternate Carbon Metabolism: 92, 71
- Transport, Outer Membrane Porin: 86, 3
- Nucleotide Salvage Pathway: 74, 44
- Transport: 53, 33
- Membrane Lipid Metabolism: 51, 38
- Inorganic Ion Transport and Metabolism: 45, 34
- Lipopolysaccharide Biosynthesis / Recycling: 34, 20
- Transport, extracellular: 31, 18
- Arginine and proline metabolism: 27, 31
- Murein Recycling: 26, 19
- Transport, Outer Membrane: 25, 11
- PHAs Metabolism: 24, 4
- Purine and Pyrimidine Biosynthesis: 21, 21
- Tyrosine, Tryptophan, and Phenylalanine Metabolism: 20, 23
- Valine, leucine, and isoleucine metabolism: 19, 16
- Reactions with no subsystem: 19, 11
- Oxidative Phosphorylation: 16, 17
- Methionine Metabolism: 15, 12
- Histidine metabolism: 15, 15
- Glycolysis / Gluconeogenesis: 15, 21
- Threonine and Lysine Metabolism: 13, 15
- Cysteine Metabolism: 12, 22
- Murein Biosynthesis: 12, 8
- Citric Acid Cycle: 11, 12
- Aromatic Compounds Degradation, B Ketoadipate pathway: 10, 4
- Pyruvate metabolism: 9, 17
- Aromatic Compound degradation: 8, 4
- Glycine and Serine Metabolism: 8, 7
- Folate Metabolism: 8, 7
- 4 hydroxyphenylacetate catabolism: 7, 9
- Vitamins and Cofactor Biosynthesis: 7, 5
- Amino acids and related molecules: 7, 5
- Pentose phosphate pathway: 7, 5
- Phosphate and sulfur: 7, 1
- Alanine and Aspartate Metabolism: 6, 9
- Carbohydrates and related molecules: 6, 3
- Nitrogen metabolism: 6, 6
- Lysine metabolism: 6, 5
- Anaplerotic Reactions: 6, 7
- Lipids: 5, 2
- Butanoate metabolism: 5, 3
- Putative Transporters: 5, 3
- Glutamate metabolism: 5, 7
- Valine, leucine and isoleucine degradation: 4, 4
- Methylglyoxal Metabolism: 4, 4
- Aromatic Acid Breakdown: 3, 3
- Tyrosine metabolism: 3, 3
- Fatty Acid Degradation: 3, 5
- Nucleotides and nucleic acids: 3, 3
- Nucleotide Metabolism: 3, 3
- TCA cycle: 3, 4
- Purine metabolism: 3, 0
- Polyprenyl Metabolism: 3, 2
- Fatty acid activation: 3, 3
- Fructose and mannose metabolism: 3, 2
- Central Metabolism: 3, 3
- Galactose metabolism: 3, 1
- Glyoxylate and dicarboxylate metabolism: 3, 2
- Glycine, serine, alanine, and threonine metabolism: 3, 4
- Propanoate metabolism: 2, 2
- Nucleotides: 2, 3
- Amino Acid Metabolism: 2, 2
- Glycerolipid metabolism: 2, 2
- Sulfur metabolism: 2, 1
- Alternate Carbon and Nitrogen source, Amines and Polyamines Metabolism: 2, 1
- Other Amino Acid Metabolism: 2, 6
- Riboflavin metabolism: 2, 1
- Energy Metabolism: 2, 1
- Glyoxylate Metabolism: 2, 1
- Glutathione metabolism: 2, 3
- Sugar Metabolism: 2, 1
- NAD Metabolism: 2, 1
- Biomass and maintenance functions: 2, 2
- Respiration: 2, 2
- Glycogen and sucrose metabolism: 2, 1
- Benzoate degradation: 1, 2
- Aminosugars metabolism: 1, 0
- Coenzymes and prosthetic groups: 1, 1
- Purine metabolism (De novo): 1, 2
- IMP Biosynthesis: 1, 2
- Stickland Reaction: 1, 1
- Redox Metabolism: 1, 2
- Alanine, aspartate and glutamate metabolism: 1, 1
- Cellulose Metabolism: 1, 0
- Other function: 1, 1
- Membrane bioenergetics: 1, 0
- Glycine, serine and threonine metabolism: 1, 0
- One carbon pool by folate: 1, 2
- Membrane Metabolism: 1, 0
- Channel-type facilitator: 1, 3
- Starch and sucrose metabolism: 1, 1
- Photosynthesis: 1, 2
- 1 2 Propanediol Catabolism: 1, 1
- Inositol Metabolism: 1, 1
- Other: 1, 0
- Nitrite metabolism: 1, 1
- Folate biosynthesis: 1, 1
- Fatty Acid Metabolism: 1, 0
- Vitamin B6 metabolism: 1, 1
- Pyridoxine Metabolism: 1, 1
- Alternate Carbon source: 1, 0
- Secondary transporters: 1, 1
- Oxidoreduction of electron transfer metabolites: 1, 1
- Lipopolysaccharide biosynthesis: 1, 0
- Cofactor and Prosthetic Group Metabolism: 1, 3
- Thiamine metabolism: 1, 0

Biomass reaction Biomass reaction: 0.000215957 10-Formyltetrahydrofolate + 0.497466 L-Alanine + 0.000215957 S-Adenosyl-L-methionine + 0.286451 L-Arginine + 0.233442 L-Asparagine + 0.233442 L-Aspartate + 52.4155 ATP + 0.00504062 Calcium + 0.00504062 Chloride + 0.000557809 Coenzyme A + 9.68419e-05 Co2+ + 0.129292 CTP + 0.000686609 Cu2+ + 0.0886878 L-Cysteine + 0.0253397 DATP + 0.0261638 DCTP + 0.0261638 DGTP + 0.0253397 DTTP + 0.000215957 Flavin adenine dinucleotide oxidized + 0.00650293 Fe2+ + 0.00756142 Fe3+ + 0.254849 L-Glutamine + 0.254849 L-Glutamate + 0.59329 Glycine + 0.208303 GTP + 47.0666 H2O + 0.0917461 L-Histidine + 0.281354 L-Isoleucine + 0.189029 Potassium + 0.436303 L-Leucine + 0.332324 L-Lysine + 0.148832 L-Methionine + 0.00840103 Magnesium + 0.000215957 5,10-Methylenetetrahydrofolate + 0.000669178 Mn2+ + 9.68419e-05 Menaquinol 8 + 0.00177318 Nicotinamide adenine dinucleotide + 0.000432883 Nicotinamide adenine dinucleotide phosphate + 0.179414 L-Phenylalanine + 0.214074 L-Proline + 0.000215957 Pyridoxal 5'-phosphate + 0.000215957 Riboflavin + 0.208977 L-Serine + 0.004201 Sulfate + 0.000215957 5,6,7,8-Tetrahydrofolate + 0.000215957 Thiamine diphosphate + 0.245675 L-Threonine + 0.0550478 L-Tryptophan + 0.133541 L-Tyrosine + 0.0968419 Undecaprenyl-diphospho-N-acetylmuramoyl-(N-acetylglucosamine)-L-ala-D-glu-meso-2,6-diaminopimeloyl-D-ala-D-ala + 0.139553 UTP + 0.409798 L-Valine + 0.000330231 Zinc => 52.2462 ADP + 52.2462 H+ + 52.242 Phosphate + 0.749462 Diphosphate